betalamic acid biosynthesis in Chlorella ohadii
Subsystem of Chlorella Ohadii GEM (fayazsoleymani/c_ohadii_GEM), a genome-scale metabolic model of Chlorella ohadii. It holds 3 reactions and 2 genes.
The model file names no subsystems; reactions are grouped by the subsystem or pathway that their identifiers have in BiGG, VMH, KEGG or MetaCyc, so a group may be only a fragment of its pathway.

1. tyrosine 3-monooxygenase, EC 1.14.16.2
   5678-TETRAHYDROPTERIDINE + oxygen + L-tyrosine -> 4a-Hydroxytetrahydroopteridines + L-dopa  (mitochondrion)
   Genes: KAI7840231.1

2. 4,5-DOPA dioxygenase extradiol;4,5-DOPA-dioxygenase, EC 1.13.11.29
   oxygen [chloroplast] + L-dopa [chloroplast] + 1.06553e-05 prot_KAI7835473.1 [0] -> 4,5-seco-dopa [chloroplast] + H+ [chloroplast]
   Genes: KAI7846469.1

3. R08837
   4,5-seco-dopa -> betalamate + H2O + H+  (cytoplasm)